Organism: Petunia axillaris
Source: MapMan bin assignment (PLAZA 5.0)

Genes assigned to this bin (6):
Peaxi162Scf00263g00924, Peaxi162Scf00443g00213, Peaxi162Scf00984g00023, Peaxi162Scf00954g00115, Peaxi162Scf00928g00242, Peaxi162Scf00436g00122

MapMan bin: Secondary metabolism > terpenoids > terpene biosynthesis > triterpenoid synthase
Identifier: 9.1.4.3
Parent bin: Secondary metabolism > terpenoids > terpene biosynthesis
